GMP biosynthesis in Pedobacter cryoconitis

Class: Purine metabolism. Proteins placed by automatic annotation (unreviewed entries).

Sub-pathway: GMP from XMP (L-Gln route)
Step 1 of 1: GMP synthase (glutamine-hydrolyzing) (EC 6.3.5.2). Genes: guaA (AY601_3357, A0A127VFW8)
  XMP + L-glutamine + ATP + H2O = GMP + L-glutamate + AMP + diphosphate + 2 H(+) [RHEA:11680]
